Organism: Physcomitrium patens
Source: MapMan bin assignment (PLAZA 5.0)

Genes assigned to this bin (3):
- LOC112281011 (uncharacterized LOC112281011)
- LOC112291924 (uncharacterized LOC112291924)
- LOC112294713 (transcription factor MYB41)

MapMan bin: Cell wall organisation > sporopollenin > biosynthesis > transcriptional key regulator (MS188)
Identifier: 21.8.1.2
Parent bin: Cell wall organisation > sporopollenin > biosynthesis
